# Solute transport > carrier-mediated transport > nucleoside transporter (ENT)

Organism: Zea mays
Source: MapMan bin assignment (PLAZA 5.0)

Genes assigned to this bin (4):
- LOC100383796 (uncharacterized LOC100383796)
- LOC103633285 (equilibrative nucleotide transporter 3)
- LOC100282071 (nucleoside transporter)
- LOC100285127 (nucleoside transporter)

Identifier: 24.2.16
Parent bin: Solute transport > carrier-mediated transport
